A KEGG organism pathway
Organism: Oryza glaberrima (African rice) (Eukaryotes > Plants > Monocots > Grass family)
The steps and any description are KEGG's general ones. This genome's genes are matched to them by orthology.

## Reactions
  Cinnamoyl-CoA => p-Coumaroyl-CoA. Cinnamoyl-CoA + [Reduced NADPH---hemoprotein reductase] + Oxygen <=> p-Coumaroyl-CoA + [Oxidized NADPH---hemoprotein reductase] + H2O (R08815, EC 1.14.14.91). Catalysed by trans-cinnamate 4-monooxygenase: 127759864, 127763525, 127763584, 127773908.
  p-Coumaroyl-CoA => 4-Coumaroylshikimate. p-Coumaroyl-CoA + Shikimate <=> CoA + 4-Coumaroylshikimate (R02416, EC 2.3.1.133). Catalysed by shikimate O-hydroxycinnamoyltransferase: 127777467, 127782828, 127784534.
  4-Coumaroylshikimate => 5-O-Caffeoylshikimic acid. 4-Coumaroylshikimate + [Reduced NADPH---hemoprotein reductase] + Oxygen <=> 5-O-Caffeoylshikimic acid + [Oxidized NADPH---hemoprotein reductase] + H2O (R06582, EC 1.14.14.96). Catalysed by 5-O-(4-coumaroyl)-D-quinate 3'-monooxygenase: 127752952, 127773835.
  5-O-Caffeoylshikimic acid => Caffeoyl-CoA. 5-O-Caffeoylshikimic acid + CoA <=> Caffeoyl-CoA + Shikimate (R07433, EC 2.3.1.133). Catalysed by shikimate O-hydroxycinnamoyltransferase: 127777467, 127782828, 127784534.
  Caffeoyl-CoA => Feruloyl-CoA. S-Adenosyl-L-methionine + Caffeoyl-CoA <=> S-Adenosyl-L-homocysteine + Feruloyl-CoA (R01942, EC 2.1.1.104). Catalysed by caffeoyl-CoA O-methyltransferase: 127776329, 127784829.
  p-Coumaroyl-CoA => p-Coumaroyl quinic acid. p-Coumaroyl-CoA + Quinate <=> CoA + p-Coumaroyl quinic acid (R07432, EC 2.3.1.133). Catalysed by shikimate O-hydroxycinnamoyltransferase: 127777467, 127782828, 127784534.
  p-Coumaroyl quinic acid => Chlorogenate. p-Coumaroyl quinic acid + [Reduced NADPH---hemoprotein reductase] + Oxygen <=> Chlorogenate + [Oxidized NADPH---hemoprotein reductase] + H2O (R04342, EC 1.14.14.96). Catalysed by 5-O-(4-coumaroyl)-D-quinate 3'-monooxygenase: 127752952, 127773835.
  Chlorogenate => Caffeoyl-CoA. Caffeoyl-CoA + Quinate <=> CoA + Chlorogenate (R01945, EC 2.3.1.133). Catalysed by shikimate O-hydroxycinnamoyltransferase: 127777467, 127782828, 127784534.
  p-Coumaroyl-CoA => Bisdemethoxycurcumin. 2 p-Coumaroyl-CoA + Malonyl-CoA + H2O <=> 3 CoA + Bisdemethoxycurcumin + 2 CO2 (R10233, EC 2.3.1.211). Catalysed by bisdemethoxycurcumin synthase: 127753227, 127753231, 127753239, 127753351, 127753375, 127753378, 127754155, 127754156, 127755208, 127774840, 127774882, 127774896, 127778819, 127780085, 127780244, 127780589, 127780628, 127780710.

Name of this pathway: Stilbenoid, diarylheptanoid and gingerol biosynthesis - Oryza glaberrima (African rice)
KEGG pathway ogl00945
Class: Metabolism > Biosynthesis of other secondary metabolites
